L-threonine degradation via propanoate pathway in Brevibacillus borstelensis AK1

Class: Amino-acid degradation. Proteins placed by automatic annotation (unreviewed entries).

Sub-pathway: propanoate from L-threonine
Step 1 of 4: threonine ammonia-lyase (EC 4.3.1.19). Genes: I532_20021 (M8DBZ3)
  L-threonine = 2-oxobutanoate + NH4(+) [RHEA:22108]
